EMBL GEMs Spirosoma rigui KCTC 12531: Glycine and Serine Metabolism
Organism: Spirosoma rigui KCTC 12531
9 reactions and 10 genes.
The model file names no subsystems; reactions are grouped by the subsystem or pathway that their identifiers have in BiGG, VMH, KEGG or MetaCyc, so a group may be only a fragment of its pathway.

1. D-serine dehydrogenase (DSERDHr)
   NADP+ + D-Serine <=> 2-Aminomalonate semialdehyde + H+ + NADPH  (cytosol)
   Genes: B5M14_RS12180

2. L-serine dehydrogenase (LSERDHr), EC 1.1.1.276
   NADP+ + L-Serine <=> 2-Aminomalonate semialdehyde + H+ + NADPH  (cytosol)
   Genes: B5M14_RS12180

3. Phosphoglycerate dehydrogenase (PGCD), EC 1.1.1.95
   3-Phospho-D-glycerate + NAD+ => 3-Phosphohydroxypyruvate + H+ + NADH  (cytosol)
   Genes: serA or B5M14_RS19520

4. Phosphoserine transaminase (PSERT), EC 2.6.1.52
   3-Phosphohydroxypyruvate + L-Glutamate => 2-Oxoglutarate + O-Phospho-L-serine  (cytosol)
   Genes: B5M14_RS14490 or B5M14_RS18095

5. Phosphoserine phosphatase (L-serine) (PSP_L), EC 3.1.3.3
   H2O + O-Phospho-L-serine => Phosphate + L-Serine  (cytosol)
   Genes: B5M14_RS01520

6. Glycine hydroxymethyltransferase, reversible (GHMT2r), EC 2.1.2.1
   L-Serine + 5,6,7,8-Tetrahydrofolate <=> Glycine + H2O + 5,10-Methylenetetrahydrofolate  (cytosol)
   Genes: glyA

7. Glycine C-acetyltransferase (GLYAT), EC 2.3.1.37
   Acetyl-CoA + Glycine <=> L-2-Amino-3-oxobutanoate + CoA  (cytosol)
   Genes: B5M14_RS19805

8. L-serine deaminase (SERD_L), EC 4.3.1.19
   L-Serine => Ammonium + Pyruvate  (cytosol)
   Genes: B5M14_RS20510

9. L-threonine dehydrogenase (THRD), EC 1.1.1.103
   NAD+ + L-Threonine => L-2-Amino-3-oxobutanoate + H+ + NADH  (cytosol)
   Genes: WP_080240072.1